Pyridoxine 5'-phosphate biosynthesis in Chryseobacterium hagamense

Class: Cofactor biosynthesis. Proteins placed by automatic annotation (unreviewed entries).

Sub-pathway: pyridoxine 5'-phosphate from D-erythrose 4-phosphate
Step 3 of 5: phosphoserine transaminase (EC 2.6.1.52). Genes: serC (CHA01nite_01330, A0A511YGU6)
  4-(phosphooxy)-L-threonine + 2-oxoglutarate = (R)-3-hydroxy-2-oxo-4-phosphooxybutanoate + L-glutamate [RHEA:16573]
  O-phospho-L-serine + 2-oxoglutarate = 3-phosphooxypyruvate + L-glutamate [RHEA:14329]
Step 5 of 5: pyridoxine 5'-phosphate synthase (EC 2.6.99.2). Genes: pdxJ (CHA01nite_22040, A0A511YMM9)
  3-amino-2-oxopropyl phosphate + 1-deoxy-D-xylulose 5-phosphate = pyridoxine 5'-phosphate + phosphate + 2 H2O + H(+) [RHEA:15265]
